Organism: Marchantia polymorpha
Source: MapMan bin assignment (PLAZA 5.0)

Genes assigned to this bin (1):
- Mapoly0003s0194

MapMan bin: Cell cycle organisation > mitosis and meiosis > meiotic recombination > meiotic initiation > homolog pairing factor (ASY1)
Identifier: 13.3.5.1.4
Parent bin: Cell cycle organisation > mitosis and meiosis > meiotic recombination > meiotic initiation
